DNA replication in Embleya hyalina

Class: Genetic information processing. Proteins placed by automatic annotation (unreviewed entries).

Member: ribonucleoside-diphosphate reductase (EC 1.17.4.1). Genes: EHYA_06369 (A0A401YVK9), nrdB (EHYA_06368, A0A401YVM2)
  a 2'-deoxyribonucleoside 5'-diphosphate + [thioredoxin]-disulfide + H2O = a ribonucleoside 5'-diphosphate + [thioredoxin]-dithiol [RHEA:23252]
